A KEGG organism pathway
Organism: Isoptericola halotolerans (Prokaryotes > Bacteria > Actinomycetota > Isoptericola)
Derived from the reference map by orthology, which does not show that the pathway is active here.
Only part of this genome's gene assignments is listed here.

Reactions:
  GTP => 2,5-Diamino-6-(5-phospho-D-ribosylamino)pyrimidin-4(3H)-one. GTP + 4 H2O <=> Formate + 2,5-Diamino-6-(5-phospho-D-ribosylamino)pyrimidin-4(3H)-one + 2 Orthophosphate (R00425, EC 3.5.4.25). Catalysed by 3,4-dihydroxy 2-butanone 4-phosphate synthase / GTP cyclohydrolase II: UQW22_15080.
  2,5-Diamino-6-(5-phospho-D-ribosylamino)pyrimidin-4(3H)-one => 5-Amino-6-(5'-phosphoribosylamino)uracil. 2,5-Diamino-6-(5-phospho-D-ribosylamino)pyrimidin-4(3H)-one + H2O <=> 5-Amino-6-(5'-phosphoribosylamino)uracil + Ammonia (R03459, EC 3.5.4.26). Catalysed by diaminohydroxyphosphoribosylaminopyrimidine deaminase / 5-amino-6-(5-phosphoribosylamino)uracil reductase: ribD (UQW22_15090).
  5-Amino-6-(5'-phosphoribosylamino)uracil => 5-Amino-6-(5'-phospho-D-ribitylamino)uracil. 5-Amino-6-(5'-phospho-D-ribitylamino)uracil + NADP+ <=> 5-Amino-6-(5'-phosphoribosylamino)uracil + NADPH + H+ (R03458, EC 1.1.1.193). Catalysed by diaminohydroxyphosphoribosylaminopyrimidine deaminase / 5-amino-6-(5-phosphoribosylamino)uracil reductase: ribD.
  D-Ribulose 5-phosphate => L-3,4-Dihydroxybutan-2-one 4-phosphate. D-Ribulose 5-phosphate <=> L-3,4-Dihydroxybutan-2-one 4-phosphate + Formate (R07281, EC 4.1.99.12). Catalysed by 3,4-dihydroxy 2-butanone 4-phosphate synthase / GTP cyclohydrolase II: UQW22_15080.
  5-Amino-6-(1-D-ribitylamino)uracil + L-3,4-Dihydroxybutan-2-one 4-phosphate => 6,7-Dimethyl-8-(D-ribityl)lumazine. 5-Amino-6-(1-D-ribitylamino)uracil + L-3,4-Dihydroxybutan-2-one 4-phosphate <=> 6,7-Dimethyl-8-(D-ribityl)lumazine + 2 H2O + Orthophosphate (R04457, EC 2.5.1.78). Catalysed by 6,7-dimethyl-8-ribityllumazine synthase: ribH (UQW22_15075).

Name of this pathway: Riboflavin metabolism - Isoptericola halotolerans
KEGG pathway iha00740
Class: Metabolism > Metabolism of cofactors and vitamins
